Organism: Homo sapiens
Evidence: text mining, prediction, high-throughput screens or automatic expansion of pathway diagrams; not curated as such by hand

Text-mined or predicted regulation:
- EGR1 (Early growth response protein 1) induces transcription of [this gene product] [ExTRI; PMID 14662774]
- Transcription factors without a cited paper, each regulates transcription of [this gene product]: CTCF, E2F1, RUNX1 [PAZAR, DoRothEA confidence D]

Intercellular roles and location: ecm regulator, intracellular

Target: TGM7
Identifier: Q96PF1
Protein name: Protein-glutamine gamma-glutamyltransferase Z